Lipid metabolism > lipid trafficking > endoplasmic reticulum-plasma membrane lipid transfer > lipid transfer protein (ORP3a)
Oryza sativa ssp. japonica, MapMan bin assignment (PLAZA 5.0)

Identifier: 5.8.1.1
Parent bin: Lipid metabolism > lipid trafficking > endoplasmic reticulum-plasma membrane lipid transfer

Genes assigned to this bin (1):
- LOC4332402 (oxysterol-binding protein-related protein 3C)
